Organism: Oropetium thomaeum
Source: MapMan bin assignment (PLAZA 5.0)

Genes assigned to this bin (1):
- Ot_Chr3_gn33971

MapMan bin: Phytohormone action > auxin > transport > polar auxin transport > regulatory kinase (PINOID)
Identifier: 11.2.4.1.2
Parent bin: Phytohormone action > auxin > transport > polar auxin transport
